Cobalamine/B12 biosynthesis in Cytophaga hutchinsonii ATCC 33406

Genome GCF_000014145.1 (Bacteroidota); 2 of 24 orthologous groups present.

- CysG, Uroporphyrinogen-III C-methyltransferase (COG0007; EC 2.1.1.107): CHU_RS12830 (WP_011585998.1, 256 aa)
- PduO, Cob(II)alamin adenosyltransferase (COG2096; EC 2.5.1.17): CHU_RS13770 (WP_011586189.1, 184 aa)
Not found in this genome: CobF (COG2243), CobJ (COG1010), CobM (COG2875), CobK (COG2099), CobL (COG2241), CobL (COG2242), CobH (COG2082), CobB (COG1797), CobN (COG1429), CobT2 (COG4547), BtuR (COG2109), CobQ (COG1492), CbiB (COG1270), CobY (COG2266), CobU (COG2087), CobS (COG0368), CbiK (COG4822), SirB (COG2138), CbiG (COG2073), CbiD (COG1903), CobT (COG2038), CbiZ (COG1865)
